Pyridoxal 5'-phosphate salvage in Rhodococcus equi 103S

Class: Cofactor metabolism. Proteins placed by automatic annotation (unreviewed entries).

Sub-pathway: pyridoxal 5'-phosphate from pyridoxine 5'-phosphate
Step 1 of 1: pyridoxal 5'-phosphate synthase (EC 1.4.3.5). Genes: pdxH (REQ_09890, A0A3S5Y3G2)
  pyridoxine 5'-phosphate + O2 = pyridoxal 5'-phosphate + H2O2 [RHEA:15149]
  pyridoxamine 5'-phosphate + O2 + H2O = pyridoxal 5'-phosphate + H2O2 + NH4(+) [RHEA:15817]
